Pentose phosphate pathway in Clostridium fallax

Class: Carbohydrate degradation. Proteins placed by automatic annotation (unreviewed entries).

Sub-pathway: D-glyceraldehyde 3-phosphate and beta-D-fructose 6-phosphate from D-ribose 5-phosphate and D-xylulose 5-phosphate (non-oxidative stage)
Step 2 of 3: transaldolase (EC 2.2.1.2). Genes: tal (SAMN05443638_103158, A0A1M4TWD6)
  D-sedoheptulose 7-phosphate + D-glyceraldehyde 3-phosphate = D-erythrose 4-phosphate + beta-D-fructose 6-phosphate [RHEA:17053]
